Target: CTRB2
Organism: Homo sapiens
Evidence: text mining, prediction, high-throughput screens or automatic expansion of pathway diagrams; not curated as such by hand
Identifier: Q6GPI1
Protein name: Chymotrypsinogen B2

Text-mined or predicted regulation:
Transcription factors without a cited paper, each regulates transcription of CTRB2: CTCF, EGR1, STAT1, TFAP2C [PAZAR, DoRothEA confidence D]

Intercellular roles and location: ecm, extracellular, secreted